Pathway: Linoleic acid metabolism - Scleropages formosus (Asian bonytongue)
KEGG pathway sfm00591
Organism: Scleropages formosus (Asian bonytongue) (Eukaryotes > Animals > Fishes > other Teleostei)
Derived from the reference map by orthology, which does not show that the pathway is active here.
Class: Metabolism > Lipid metabolism

Reactions
Phosphatidylcholine => Linoleate. Phosphatidylcholine + H2O <=> 1-Acyl-sn-glycero-3-phosphocholine + Linoleate (R07064, EC 3.1.1.4). Catalysed by secretory phospholipase A2: pla2g1b (108921904), proca1 (108922380), pla2g12a (108924566), pla2g12b (108925861), 108926741, pla2g10 (108929587), 108932832, pla2g3 (108933172), 108940438, 114910260; phospholipase B1, membrane-associated: 108929197, plb1 (108940711); cytosolic phospholipase A2: 108927995, 108927996, pla2g4aa (108935146), 108937528, pla2g4f.1 (108942720), 114909784, 114909785, 114909787, 114910935, 114910936, 114910937; calcium-independent phospholipase A2: pla2g6 (108938845); HRAS-like suppressor 3: plaat1l (108921629).
Linoleate => 9(10)-EpOME. Linoleate + Oxygen + NADPH + H+ <=> 9(10)-EpOME + NADP+ + H2O (R07055, EC 1.14.14.1). Catalysed by cytochrome P450 family 2 subfamily J: 108923503, 108935367, 108935464.
Linoleate => 12(13)-EpOME. Linoleate + Oxygen + NADPH + H+ <=> 12(13)-EpOME + NADP+ + H2O (R07056, EC 1.14.14.1). Catalysed by cytochrome P450 family 2 subfamily J: 108923503, 108935367, 108935464.
